MapMan bin: External stimuli response > drought
Species: Ceratophyllum demersum
Database: MapMan bin assignment (PLAZA 5.0)
Identifier: 26.5
Parent bin: External stimuli response
Child terms with annotated genes: External stimuli response > drought > stomatal closure signalling (3)

External stimuli response > drought > stomatal closure signalling (3):
- CDE01G0597
- CDE02G3844
- CDE06G1054
